L-serine biosynthesis in Rhodohalobacter barkolensis

Class: Amino-acid biosynthesis. Proteins placed by automatic annotation (unreviewed entries).

Sub-pathway: L-serine from 3-phospho-D-glycerate
Step 1 of 3: phosphoglycerate dehydrogenase (EC 1.1.1.95); 2-oxoglutarate reductase (EC 1.1.1.399). Genes: CWD77_15180 (A0A2N0VEX0), CWD77_10405 (A0A2N0VFT3)
  (2R)-3-phosphoglycerate + NAD(+) = 3-phosphooxypyruvate + NADH + H(+) [RHEA:12641]
  (R)-2-hydroxyglutarate + NAD(+) = 2-oxoglutarate + NADH + H(+) [RHEA:49612]
Step 2 of 3: phosphoserine transaminase (EC 2.6.1.52). Genes: serC (CWD77_07605, A0A2N0VM56)
  O-phospho-L-serine + 2-oxoglutarate = 3-phosphooxypyruvate + L-glutamate [RHEA:14329]
  4-(phosphooxy)-L-threonine + 2-oxoglutarate = (R)-3-hydroxy-2-oxo-4-phosphooxybutanoate + L-glutamate [RHEA:16573]
